Bacterial chemotaxis - Plantibacter flavus
KEGG pathway pflu02030
Organism: Plantibacter flavus (Prokaryotes > Bacteria > Actinomycetota > Plantibacter)
Projected from a reference pathway through KEGG orthologs, so not all of it need apply to this organism.
Only part of this genome's gene assignments is listed here.
Class: Cellular Processes > Cell motility

[Interactions and regulation (reference wiring, genes placed by orthology)]
Key: -> activation, -| inhibition, => induced expression, =| repressed expression, --- binding, -+- dissociation, ..> indirect effect, -/- lost interaction, ... state change.
D-Ribose -> BWO91_16665 [rbsB]

[Genes]
BWO91_16665: hypothetical protein [K10439]
